MapMan bin: Protein biosynthesis > translation initiation > eIF2A-eIF5B initiator tRNA carrier complex > Met-tRNA positioning component eIF5B
Species: Cucumis sativus L.
Database: MapMan bin assignment (PLAZA 5.0)
Identifier: 17.4.3.2
Parent bin: Protein biosynthesis > translation initiation > eIF2A-eIF5B initiator tRNA carrier complex

Genes assigned to this bin (1):
- CsaV3_7G025160
